# RNA biosynthesis > RNA polymerase I-dependent transcription > TFIf basal transcription factor heterodimer > large subunit NRPA13

Organism: Arabidopsis thaliana
Source: MapMan bin assignment (MapMan store resource 532)

Genes assigned to this bin (1):
- AT3G13940 (DNA binding / DNA-directed RNA polymerase)

Identifier: 15.2.5.2
Parent bin: RNA biosynthesis > RNA polymerase I-dependent transcription > TFIf basal transcription factor heterodimer
